Pathway: Exopolysaccharide biosynthesis - Mycolicibacterium moriokaense
KEGG pathway mmor00543
Organism: Mycolicibacterium moriokaense (Prokaryotes > Bacteria > Actinomycetota > Mycolicibacterium)
Projected from a reference pathway through KEGG orthologs, so not all of it need apply to this organism.
Class: Metabolism > Glycan biosynthesis and metabolism

Genes
- wecA (MMOR_22180): decaprenyl-phosphate N-acetylglucosaminephosphotransferase [K02851; EC 2.7.8.33, 2.7.8.35]
- MMOR_55250: glycosyl transferase family 1 [K20999]
